Protein pupylation in Marihabitans asiaticum

Class: Protein modification. Proteins placed by automatic annotation (unreviewed entries).

Other members. Genes: pafA (FB557_2610, A0A560W6H6)
